Coenzyme A biosynthesis in Rickettsia asembonensis

Class: Cofactor biosynthesis. Proteins placed by automatic annotation (unreviewed entries).

Sub-pathway: CoA from (R)-pantothenate
Step 5 of 5: dephospho-CoA kinase (EC 2.7.1.24). Genes: coaE (SB78_05010, A0A0C2RCM4)
  3'-dephospho-CoA + ATP = ADP + CoA + H(+) [RHEA:18245]
